Organism: Punica granatum
Source: MapMan bin assignment (PLAZA 5.0)

Genes assigned to this bin (1):
- PGR142G0531

MapMan bin: Coenzyme metabolism > chlorophyll metabolism > chlorophyll catabolism > chlorophyll b reductase complex > component NYC1
Identifier: 7.13.2.4.1
Parent bin: Coenzyme metabolism > chlorophyll metabolism > chlorophyll catabolism > chlorophyll b reductase complex
